Organism: Desulfurispirillum indicum S5. Proteins placed by automatic annotation (unreviewed entries).

Member: phosphatidylglycerol--prolipoprotein diacylglyceryl transferase (EC 2.5.1.145). Genes: lgt (Selin_1883, E6W1Y4)
  L-cysteinyl-[prolipoprotein] + a 1,2-diacyl-sn-glycero-3-phospho-(1'-sn-glycerol) = an S-1,2-diacyl-sn-glyceryl-L-cysteinyl-[prolipoprotein] + sn-glycerol 1-phosphate + H(+) [RHEA:56712]

Pathway: lipoprotein biosynthesis (diacylglyceryl transfer) (protein modification) in Desulfurispirillum indicum S5.
